Reactions with no subsystem in Oceanicaulis alexandrii DSM 11625
Subsystem of EMBL GEMs Oceanicaulis alexandrii DSM 11625, a genome-scale metabolic model of Oceanicaulis alexandrii DSM 11625. It holds 14 reactions and 13 genes.

1. Alcohol dehydrogenase (propanol), EC 1.1.1.202
   NAD+ + 1-Propanol <=> H+ + NADH + Propanal  (cytosol)
   Genes: WP_022700685.1

2. Arsenate reductase (thioredoxin), EC 1.20.4.4
   Arsenate + Reduced thioredoxin => Arsenite + H2O + Oxidized thioredoxin  (cytosol)
   Genes: WP_022701929.1

3. 3 hydroxyacyl CoA dehydratase  3 hydroxydodecanoyl CoA
   (S)-3-Hydroxydodecanoyl-CoA <=> H2O + Trans Dodec 2 enoyl CoA  (cytosol)
   Genes: WP_022702118.1 or WP_028284567.1

4. Glutaredoxin reductase, EC 1.8.4.2
   Glutaredoxin (oxidized) + 2 Reduced glutathione => Glutaredoxin (reduced) + Oxidized glutathione  (cytosol)
   Genes: WP_022699944.1 or WP_022700293.1

5. SCYSSL
   2 Reduced glutathione + S-Sulfo-L-cysteine <=> L-Cysteine + Oxidized glutathione + H+ + Sulfite  (cytosol)

6. Cysteine lyase (nadph)
   L-Cysteine + H+ + NADPH => L-Alanine + Hydrogen sulfide + NADP+  (cytosol)
   Genes: WP_022700695.1

7. Biomass reaction
   0.000215957 10-Formyltetrahydrofolate + 0.497466 L-Alanine + 0.000215957 S-Adenosyl-L-methionine + 0.286451 L-Arginine + 0.233442 L-Asparagine + 0.233442 L-Aspartate + 52.4155 ATP + 0.00504062 Calcium + 0.00504062 Chloride + 0.000557809 CoA + 9.68419e-05 Co2+ + 0.129292 CTP + 0.000686609 Cu2+ + 0.0886878 L-Cysteine + 0.0253397 DATP + 0.0261638 DCTP + 0.0261638 DGTP + 0.0253397 DTTP + 0.000215957 FAD + 0.00650293 Fe2+ + 0.00756142 Fe3+ + 0.254849 L-Glutamine + 0.254849 L-Glutamate + 0.59329 Glycine + 0.208303 GTP + 47.0666 H2O + 0.0917461 L-Histidine + 0.281354 L-Isoleucine + 0.189029 Potassium + 0.436303 L-Leucine + 0.332324 L-Lysine + 0.148832 L-Methionine + 0.00840103 Magnesium + 0.000215957 5,10-Methylenetetrahydrofolate + 0.000669178 Mn2+ + 9.68419e-05 Menaquinol 8 + 0.00177318 NAD+ + 0.000432883 NADP+ + 0.179414 L-Phenylalanine + 0.214074 L-Proline + 0.000215957 Pyridoxal 5'-phosphate + 0.000215957 Riboflavin + 0.208977 L-Serine + 0.004201 Sulfate + 0.000215957 5,6,7,8-Tetrahydrofolate + 0.000215957 Thiamine diphosphate + 0.245675 L-Threonine + 0.0550478 L-Tryptophan + 0.133541 L-Tyrosine + 0.0968419 Undecaprenyl-diphospho-N-acetylmuramoyl-(N-acetylglucosamine)-L-ala-D-glu-meso-2,6-diaminopimeloyl-D-ala-D-ala + 0.139553 UTP + 0.409798 L-Valine + 0.000330231 Zinc => 52.2462 ADP + 52.2462 H+ + 52.242 Phosphate + 0.749462 Diphosphate  (cytosol)

8. IMP cyclohydrolase, EC 3.5.4.10
   5-Formamido-1-(5-phospho-D-ribosyl)imidazole-4-carboxamide => H2O + IMP  (cytosol)
   Genes: WP_022701081.1

9. Acetohydroxy acid isomeroreductase, EC 1.1.1.86
   (S)-2-Acetolactate + H+ + NADPH => (R)-2,3-Dihydroxy-3-methylbutanoate + NADP+  (cytosol)
   Genes: WP_022700584.1 or WP_028284491.1

10. 3-ketoacyl-CoA thiolase, EC 2.3.1.9
   3-Oxohexanoyl-CoA + CoA => Acetyl-CoA + Butanoyl-CoA  (cytosol)
   Genes: WP_022700236.1

11. Hydroxymethylglutaryl CoA synthase (ir), EC 2.3.3.10
   Acetoacetyl-CoA + Acetyl-CoA + H2O => CoA + H+ + Hydroxymethylglutaryl CoA  (cytosol)

12. Nicotinate phosphoribosyltransferase
   Nicotinate D-ribonucleotide + Diphosphate <=> H+ + Nicotinate + 5-Phospho-alpha-D-ribose 1-diphosphate  (cytosol)

13. Phosphoglycerate kinase
   3-Phospho-D-glyceroyl phosphate + ADP <=> 3-Phospho-D-glycerate + ATP  (cytosol)
   Genes: WP_022700540.1

14. Succinyldiaminopimelate transaminase, EC 2.6.1.17
   L-Glutamate + N-Succinyl-2-L-amino-6-oxoheptanedioate => 2-Oxoglutarate + N-Succinyl-LL-2,6-diaminoheptanedioate  (cytosol)
   Genes: WP_022700266.1